Glutathione metabolism in Snuella sedimenti

Class: Sulfur metabolism. Proteins placed by automatic annotation (unreviewed entries).

Member: gamma-glutamyltransferase (EC 2.3.2.2); glutathione gamma-glutamate hydrolase (EC 3.4.19.13). Genes: ggt (JF259_15235, A0A8J7LZ13)
  an N-terminal (5-L-glutamyl)-[peptide] + an alpha-amino acid = 5-L-glutamyl amino acid + an N-terminal L-alpha-aminoacyl-[peptide] [RHEA:23904]
  an S-substituted glutathione + H2O = an S-substituted L-cysteinylglycine + L-glutamate [RHEA:59468]
  glutathione + H2O = L-cysteinylglycine + L-glutamate [RHEA:28807]
